Cell cycle organisation > cell cycle control > regulation > MuvB/DREAM regulatory complexes > component LIN52-like
Asparagus officinalis, MapMan bin assignment (PLAZA 5.0)

Identifier: 13.1.2.1.2
Parent bin: Cell cycle organisation > cell cycle control > regulation > MuvB/DREAM regulatory complexes

Genes assigned to this bin (3):
- evm.TU.AsparagusV1_01.1055.V1.1
- evm.TU.AsparagusV1_07.2370.V1.1
- evm.TU.AsparagusV1_10.212.V1.1
